CDP-diacylglycerol biosynthesis in Ruegeria pomeroyi DSS-3

Class: Phospholipid metabolism. Proteins placed by automatic annotation (unreviewed entries).

Sub-pathway: CDP-diacylglycerol from sn-glycerol 3-phosphate
Step 1 of 3: glycerol-3-phosphate 1-O-acyltransferase (EC 2.3.1.15). Genes: SPO0369 (Q5LXF7)
  sn-glycerol 3-phosphate + an acyl-CoA = a 1-acyl-sn-glycero-3-phosphate + CoA [RHEA:15325]
Step 3 of 3: phosphatidate cytidylyltransferase (EC 2.7.7.41). Genes: cdsA (SPO1666, Q5LSV0)
  a 1,2-diacyl-sn-glycero-3-phosphate + CTP + H(+) = a CDP-1,2-diacyl-sn-glycerol + diphosphate [RHEA:16229]
